Organism: Asparagus officinalis
Source: MapMan bin assignment (PLAZA 5.0)

Genes assigned to this bin (4):
evm.TU.AsparagusV1_05.2710.V1.1, evm.TU.AsparagusV1_07.739.V1.1, evm.TU.AsparagusV1_01.322.V1.1, evm.TU.AsparagusV1_05.578.V1.1

MapMan bin: Solute transport > primary active transport > V-type ATPase complex > peripheral V1 subcomplex > subunit E
Identifier: 24.1.1.2.5
Parent bin: Solute transport > primary active transport > V-type ATPase complex > peripheral V1 subcomplex
